3,5-dimethoxytoluene biosynthesis

Organism: Quercus suber
Source: CorkoakCyc enzyme list, placed on PMN pathways by enzyme name (computationally predicted pathway/genome database)

Reactions in order:
1. S-adenosyl-L-methionine + orcinol => H+ + 3-methoxy 5 hydroxytoluene + S-adenosyl-L-homocysteine (EC 2.1.1.6; RXN-9017)
   enzyme: orcinol O-methyltransferase, encoded by LOC111992838, LOC112029895, LOC112037156, LOC112000529, LOC112015373
2. S-adenosyl-L-methionine + 3-methoxy 5 hydroxytoluene => H+ + 3,5-dimethoxytoluene + S-adenosyl-L-homocysteine (EC 2.1.1.-; RXN-9018)
   enzyme: 3-methoxy-5-hydroxytoluene O-methyltransferase, encoded by LOC111992838, LOC112029895, LOC112037156, LOC112000529, LOC112015373

Genes (5): LOC111992838, LOC112029895, LOC112037156, LOC112000529, LOC112015373

Identifier: PWY-7076
Synonyms: DMT biosynthesis
Pathway class: Aromatic Compound Biosynthesis; Aroma Compound Biosynthesis
Expected taxonomic range: Spermatophyta
Expected taxonomic range: Spermatophyta
References: PMID 12123815, 16233496, 12177504, 16361520, 18413608

Summary (from the reference record of this pathway):
Research in floral scent has been intensified over the last few decades indicating its importance for biological (pollination, defense), economical (perfume) and breeding (ornamental plants) purposes. Currently, 1719 volatile compounds involved in emitting floral scent comprising 991 species from 90 families and 38 orders have been listed. Amongst them roses with more than 25.000 cultivars make up an important part and research on scent, color and durability has shed some light on the biosynthesis of the main scents found in roses [PMID 12123815] [PMID 16233496] [PMID 12177504]. Modern roses have been derived from European and Chinese roses, all of them being different in the chemical compounds they emit as scent. Chinese roses produce aromatic compounds such as 3,5-dimethoxytoluene (DMT) (this pathway) and 1,3,5-trimethoxybenzene (TMB) (see 1,3,5-trimethoxybenzene biosynthesis) whereas European roses predominantly emit 2-phenylethanol (see phenylethanol biosynthesis) and monoterpenes. In modern roses as a result of a long and intensive history of breeding, both 1,3,5-trimethoxybenzene and 3,5-dimethoxytoluene occur emanating the typical "tea aroma' scent [PMID 16361520] [PMID 18413608]. A number of O-methyltransferases have been identified which catalyze in vitro the two steps of the DMT pathway. It has been demonstrated that in dependence of the availability of substrates the orcinol O-methyltransferases (OOMT's) carry out steps in both DMT- and 1,3,5-trimethoxybenzene biosynthesis which underlines their enzymatic multifunctionality. Based upon the different catalytic properties of OOMT1 and OOMT2 from Rose x hybrid [PMID 12177504] the sequential methylation of orcinol to 3,5-dimethoxytoluene could be demonstrated. Interestingly, only a single amino acid polymorphism in the phenolic substrate binding site seems to be responsible for the different catalytic efficiency of OMT1 and OMT2 towards their preferred substrates [PMID 18413608]. Other orcinol O-methyltransferases were involved in the formation of 3-methoxy-5-hydroxytoluene (this pathway) as well as in the formation of 3,5-dimethoxyphenol (see 1,3,5-trimethoxybenzene biosynthesis) [PMID 12123815] indicating their possible involvement in both pathways.
